Organism: Manihot esculenta
Source: CassavaCyc enzyme list, placed on PMN pathways by enzyme name (computationally predicted pathway/genome database)

Reactions in order:
1. a 1-phosphatidyl-1D-myo-inositol 4,5-bisphosphate + H2O => a 1-phosphatidyl-1D-myo-inositol 5-phosphate + phosphate (EC 3.1.3.78)
   no enzyme is linked to this step in the database
   follows step 3
2. 1-phosphatidyl-1D-myo-inositol 3,5-bisphosphate + H2O => a 1-phosphatidyl-1D-myo-inositol 5-phosphate + phosphate (EC 3.1.3.95)
   enzyme: phosphatidylinositol-3,5-bisphosphate 3-phosphatase, encoded by Manes.10G054700
3. a 1-phosphatidyl-1D-myo-inositol 5-phosphate + ATP => a 1-phosphatidyl-1D-myo-inositol 4,5-bisphosphate + ADP + H+ (EC 2.7.1.149)
   no enzyme is linked to this step in the database
   follows step 1
4. a 1-phosphatidyl-1D-myo-inositol 4,5-bisphosphate + H2O => a 1,2-diacyl-sn-glycerol + D-myo-inositol (1,4,5)-trisphosphate + H+ (EC 3.1.4.11)
   enzyme: 1-phosphatidylinositol-4,5-bisphosphate phosphodiesterase, encoded by Manes.10G012700, Manes.10G012800, Manes.04G025600, Manes.01G161000, Manes.02G118900, Manes.02G119000, Manes.02G119100

Genes (8): Manes.10G054700, Manes.10G012700, Manes.10G012800, Manes.04G025600, Manes.01G161000, Manes.02G118900, Manes.02G119000, Manes.02G119100

Pathway name: D-myo-inositol-5-phosphate metabolism

Identifier: PWY-6367
Pathway class: Cyclitol Biosynthesis; Phospholipid Biosynthesis
Linked pathways: 1-phosphatidyl-1D-myo-inositol 3,5-bisphosphate -> 3-phosphoinositide biosynthesis; D-myo-inositol (1,4,5)-trisphosphate -> D-myo-inositol (1,4,5)-trisphosphate degradation -> D-myo-inositol (1,3,4)-trisphosphate biosynthesis
Evidence in the reference record: experimental
References: PMID 18774718

Summary (from the reference record of this pathway):
General Background myo-Inositol-containing phospholipids play an important role in the control of cellular functions within eukaryotic cells, being part of the intracellular signal transductions pathways from various regulators, including hormones, neurotransmitters, growth factors, and serum [PMID 164246]. When these regulators interact with their receptors in cell membranes, they induce the hydrolysis of certain phosphoinositides to produce second messenger molecules. phosphatidylinositol 5-phosphate was discovered in 1997 in mammalian fibroblasts as a source for phosphatidylinositol 4,5-bisphosphate [PMID 9367159], and is still considered the least-characterized member of the phosphoinositol family. It is believed to play a role as a regulator of membrane trafficking [PMID 18774718]. The best established pathway for the synthesis of phosphatidylinositol 5-phosphate is the dephosphorylation of 1-phosphatidyl-1D-myo-inositol 3,5-bisphosphate, catalyzed by a number of myotubularin-related phosphatases, such as MTMR3 [PMID 11676921] and MTMR14 [PMID 17008356]. Another source for the compound is the removal of the 4-phosphate group from a 1-phosphatidyl-1D-myo-inositol 4,5-bisphosphate by either of two dedicated phsphatases, encoded by TMEM55A and TMEM55B [PMID 16365287]. It has been shown that phosphatidylinositol 5-phosphate is phosphorylated to a 1-phosphatidyl-1D-myo-inositol 4,5-bisphosphate by phosphatidylinositol-5-phosphate 4-kinase, encoded by PIP4K2A [PMID 9367159]. However, the concentration of phosphatidylinositol 5-phosphate in the cell is very low (about 2% of phosphatidylinositol 4-phosphate), and thus it is unlikely that its main role is as a source of a 1-phosphatidyl-1D-myo-inositol 4,5-bisphosphate biosynthesis. However, the exact role of this compound in the cell is still unknown.
